Pathway: Chloroalkane and chloroalkene degradation - Azospirillum argentinense
KEGG pathway aare00625
Organism: Azospirillum argentinense (Prokaryotes > Bacteria > Alphaproteobacteria > Azospirillum)
Projected from a reference pathway through KEGG orthologs, so not all of it need apply to this organism.
Class: Metabolism > Xenobiotics biodegradation and metabolism

[Reactions]
Formaldehyde => Formate. Formaldehyde + NAD+ + H2O <=> Formate + NADH + H+ (R00604, EC 1.2.1.46). Catalysed by glutathione-independent formaldehyde dehydrogenase: D3093_12125.
2-Chloroethanol => Chloroacetaldehyde. 2-Chloroethanol + 2 Ferricytochrome c <=> Chloroacetaldehyde + 2 Ferrocytochrome c + 2 H+ (R05285, EC 1.1.2.8). Catalysed by alcohol dehydrogenase (cytochrome c): D3093_30830, D3093_06830.
Chloroacetaldehyde => Chloroacetic acid. Chloroacetaldehyde + NAD+ + H2O <=> Chloroacetic acid + NADH + H+ (R05286, EC 1.2.1.3). Catalysed by aldehyde dehydrogenase (NAD+): D3093_24255, D3093_24640, D3093_25815, D3093_27530.
Chloroacetic acid => Glycolate. Chloroacetic acid + H2O <=> Glycolate + Hydrochloric acid (R05287, EC 3.8.1.2, 3.8.1.3). Catalysed by 2-haloacid dehalogenase: D3093_05935; haloacetate dehalogenase: D3093_07145.
trans-3-Chloro-2-propene-1-ol => trans-3-Chloroallyl aldehyde. trans-3-Chloro-2-propene-1-ol + NAD+ <=> trans-3-Chloroallyl aldehyde + NADH + H+ (R05233, EC 1.1.1.1). Catalysed by S-(hydroxymethyl)glutathione dehydrogenase / alcohol dehydrogenase: D3093_18425; acetaldehyde dehydrogenase / alcohol dehydrogenase: D3093_28850.
trans-3-Chloroallyl aldehyde => trans-3-Chloroacrylic acid. trans-3-Chloroallyl aldehyde + H2O <=> trans-3-Chloroacrylic acid + 2 H+ (R05237, EC 1.2.1.3). Catalysed by aldehyde dehydrogenase (NAD+): D3093_24255, D3093_24640, D3093_25815, D3093_27530.
cis-3-Chloro-2-propene-1-ol => cis-3-Chloroallyl aldehyde. cis-3-Chloro-2-propene-1-ol + NAD+ <=> cis-3-Chloroallyl aldehyde + NADH + H+ (R05234, EC 1.1.1.1). Catalysed by S-(hydroxymethyl)glutathione dehydrogenase / alcohol dehydrogenase: D3093_18425; acetaldehyde dehydrogenase / alcohol dehydrogenase: D3093_28850.
cis-3-Chloroallyl aldehyde => cis-3-Chloroacrylic acid. cis-3-Chloroallyl aldehyde + H2O <=> cis-3-Chloroacrylic acid + 2 H+ (R05238, EC 1.2.1.3). Catalysed by aldehyde dehydrogenase (NAD+): D3093_24255, D3093_24640, D3093_25815, D3093_27530.
Acetylene => Ethylene. Acetylene + Reduced ferredoxin + 2 H+ + ATP + H2O <=> Ethylene + Oxidized ferredoxin + ADP + Orthophosphate (R05496, EC 1.18.6.1). Catalysed by nitrogenase molybdenum-iron protein alpha chain: nifD (D3093_13655); nitrogenase iron protein NifH: nifH (D3093_13660); nitrogenase molybdenum-iron protein beta chain: nifK (D3093_13650).
